Organism: Arsenicibacter rosenii. Proteins placed by automatic annotation (unreviewed entries).

Member: glucose-6-phosphate isomerase (EC 5.3.1.9). Genes: pgi (BLX24_19055, A0A1S2VFQ2)
  alpha-D-glucose 6-phosphate = beta-D-fructose 6-phosphate [RHEA:11816]
Member: triose-phosphate isomerase (EC 5.3.1.1). Genes: tpiA (BLX24_21220, A0A1S2VED8)
  D-glyceraldehyde 3-phosphate = dihydroxyacetone phosphate [RHEA:18585]
Member: phosphoenolpyruvate carboxykinase (ATP) (EC 4.1.1.49). Genes: pckA (BLX24_05340, A0A1S2VP54)
  oxaloacetate + ATP = phosphoenolpyruvate + ADP + CO2 [RHEA:18617]
Member: pyruvate carboxylase (EC 6.4.1.1). Genes: BLX24_21725 (A0A1S2VGG0)
  hydrogencarbonate + pyruvate + ATP = oxaloacetate + ADP + phosphate + H(+) [RHEA:20844]

Pathway: gluconeogenesis (carbohydrate biosynthesis) in Arsenicibacter rosenii.
